# Amino acid metabolism > degradation > aromatic amino acid > tyrosine > fumarylacetoacetate hydrolase (FAH)

Organism: Oryza sativa ssp. japonica
Source: MapMan bin assignment (PLAZA 5.0)

Genes assigned to this bin (1):
- LOC4328618 (fumarylacetoacetase-like)

Identifier: 4.2.8.4.4
Parent bin: Amino acid metabolism > degradation > aromatic amino acid > tyrosine
